Pentose and glucuronate interconversions - Lactococcus allomyrinae
KEGG pathway lact00040
Organism: Lactococcus allomyrinae (Prokaryotes > Bacteria > Bacilli > Lactococcus)
Projected from a reference pathway through KEGG orthologs, so not all of it need apply to this organism.
Class: Metabolism > Carbohydrate metabolism

Glucuronate degradation, glucuronate => pyruvate + glyceraldehyde-3P (module M00061, complete in this genome):
(1) D-Glucuronate <=> D-Fructuronate (R01482, EC 5.3.1.12). Catalysed by glucuronate isomerase: D7I46_06005.
(2) D-Fructuronate <=> D-Mannonate. D-Mannonate + NAD+ <=> D-Fructuronate + NADH + H+ (R02454, EC 1.1.1.57). Catalysed by fructuronate reductase: D7I46_06025.
(3) D-Mannonate <=> 2-Dehydro-3-deoxy-D-gluconate. D-Mannonate <=> 2-Dehydro-3-deoxy-D-gluconate + H2O (R05606, EC 4.2.1.8). Catalysed by mannonate dehydratase: uxuA (D7I46_06020).
(4) 2-Dehydro-3-deoxy-D-gluconate <=> 2-Dehydro-3-deoxy-6-phospho-D-gluconate. ATP + 2-Dehydro-3-deoxy-D-gluconate <=> ADP + 2-Dehydro-3-deoxy-6-phospho-D-gluconate (R01541, EC 2.7.1.45). Catalysed by 2-dehydro-3-deoxygluconokinase: D7I46_06000.
(5) 2-Dehydro-3-deoxy-6-phospho-D-gluconate <=> Pyruvate + D-Glyceraldehyde 3-phosphate. 2-Dehydro-3-deoxy-6-phospho-D-gluconate <=> D-Glyceraldehyde 3-phosphate + Pyruvate (R05605, EC 4.1.2.14). Catalysed by 2-dehydro-3-deoxyphosphogluconate aldolase / (4S)-4-hydroxy-2-oxoglutarate aldolase: eda (D7I46_05995).

Further reactions:
  D-Glucose 1-phosphate => UDP-glucose. UTP + D-Glucose 1-phosphate <=> Diphosphate + UDP-glucose (R00289, EC 2.7.7.9). Catalysed by UTP--glucose-1-phosphate uridylyltransferase: galU (D7I46_03155).
  D-Galacturonate <=> D-Tagaturonate (R01983, EC 5.3.1.12). Catalysed by glucuronate isomerase: D7I46_06005.
  D-Xylose <=> D-Xylulose (R01432, EC 5.3.1.5). Catalysed by xylose isomerase: xylA (D7I46_02965).
  D-Xylulose <=> D-Lyxose (R01898, EC 5.3.1.15). Catalysed by D-lyxose ketol-isomerase: D7I46_04515.
  D-Ribulose 5-phosphate <=> D-Xylulose 5-phosphate (R01529, EC 5.1.3.1). Catalysed by ribulose-phosphate 3-epimerase: D7I46_07720.

Modules complete in this genome:
  Glucuronate degradation, glucuronate => pyruvate + glyceraldehyde-3P (M00061)
